Thiamine diphosphate biosynthesis in Peptoniphilus asaccharolyticus DSM 20463

Class: Cofactor biosynthesis. Proteins placed by automatic annotation (unreviewed entries).

Sub-pathway: 4-methyl-5-(2-phosphoethyl)-thiazole from 5-(2-hydroxyethyl)-4-methylthiazole
Step 1 of 1: hydroxyethylthiazole kinase (EC 2.7.1.50). Genes: thiM (SAMN00017477_1480, A0A1W1V7B3)
  5-(2-hydroxyethyl)-4-methylthiazole + ATP = 4-methyl-5-(2-phosphooxyethyl)-thiazole + ADP + H(+) [RHEA:24212]

Sub-pathway: thiamine phosphate from 4-amino-2-methyl-5-diphosphomethylpyrimidine and 4-methyl-5-(2-phosphoethyl)-thiazole
Step 1 of 1: thiamine phosphate synthase (EC 2.5.1.3). Genes: thiE (SAMN00017477_1479, A0A1W1V7B7)
  2-(2-carboxy-4-methylthiazol-5-yl)ethyl phosphate + 4-amino-2-methyl-5-(diphosphooxymethyl)pyrimidine + 2 H(+) = thiamine phosphate + CO2 + diphosphate [RHEA:47848]
  2-[(2R,5Z)-2-carboxy-4-methylthiazol-5(2H)-ylidene]ethyl phosphate + 4-amino-2-methyl-5-(diphosphooxymethyl)pyrimidine + 2 H(+) = thiamine phosphate + CO2 + diphosphate [RHEA:47844]
  4-methyl-5-(2-phosphooxyethyl)-thiazole + 4-amino-2-methyl-5-(diphosphooxymethyl)pyrimidine + H(+) = thiamine phosphate + diphosphate [RHEA:22328]

Not placed at a step:
Member: tRNA uracil 4-sulfurtransferase (EC 2.8.1.4). Genes: thiI (SAMN00017477_0381, A0A1W1ULR9)
  [ThiI sulfur-carrier protein]-S-sulfanyl-L-cysteine + a uridine in tRNA + 2 reduced [2Fe-2S]-[ferredoxin] + ATP + H(+) = [ThiI sulfur-carrier protein]-L-cysteine + a 4-thiouridine in tRNA + 2 oxidized [2Fe-2S]-[ferredoxin] + AMP + diphosphate [RHEA:24176]
  [ThiS sulfur-carrier protein]-C-terminal Gly-Gly-AMP + S-sulfanyl-L-cysteinyl-[cysteine desulfurase] + AH2 = [ThiS sulfur-carrier protein]-C-terminal-Gly-aminoethanethioate + L-cysteinyl-[cysteine desulfurase] + A + AMP + 2 H(+) [RHEA:43340]
Member: phosphomethylpyrimidine synthase (EC 4.1.99.17). Genes: thiC (SAMN00017477_2158, A0A1W1VKT2)
  5-amino-1-(5-phospho-beta-D-ribosyl)imidazole + S-adenosyl-L-methionine = 4-amino-2-methyl-5-(phosphooxymethyl)pyrimidine + CO + 5'-deoxyadenosine + formate + L-methionine + 3 H(+) [RHEA:24840]
